Carbohydrate-active enzymes of one genome, by CAZy family (locus or protein name [GenBank protein]).
Glycoside Hydrolases (GH) in 28 proteins; GlycosylTransferases (GT) in 25 proteins; Carbohydrate Esterases (CE) in 5 proteins; Carbohydrate-Binding Modules (CBM) in 10 proteins

GH1
  QRD89_10970 [WJE14248.1]
  QRD89_07550 [WJE17194.1]
GH2
  QRD89_02780 [WJE16296.1]
GH3
  QRD89_02545 (BglX) [WJE16249.1]
  QRD89_03780 [WJE17631.1]
  QRD89_16005 [WJE15206.1]
GH4
  QRD89_03615 [WJE16456.1]
GH13
  QRD89_17350 [WJE15466.1]
  QRD89_05600 [WJE16823.1]
  QRD89_17770 (TreC) [WJE15547.1]
  QRD89_14590 [WJE14935.1]
GH23
  QRD89_18455 [WJE15678.1]
  QRD89_01530 [WJE16072.1]
  QRD89_01840 [WJE16131.1]
GH31
  QRD89_16185 [WJE15242.1]
GH32
  QRD89_17530 [WJE15499.1]
  QRD89_03320 [WJE16400.1]
GH35
  QRD89_02785 [WJE16297.1]
GH36
  QRD89_16630 [WJE15330.1]
GH42
  QRD89_16605 [WJE15325.1]
GH68
  QRD89_01540 [WJE16074.1]
  QRD89_01535 [WJE16073.1]
GH68+GH68
  QRD89_03315 [WJE16399.1]
GH94
  QRD89_02540 [WJE16248.1]
GH171
  QRD89_03785 [WJE16489.1]
GT2
  QRD89_17895 [WJE17730.1]
  QRD89_10890 [WJE14233.1]
  QRD89_14950 [WJE15002.1]
  QRD89_07970 [WJE17271.1]
GT4
  QRD89_16315 [WJE15268.1]
  QRD89_14960 [WJE15004.1]
  QRD89_09675 [WJE17594.1]
  QRD89_16385 [WJE15282.1]
  QRD89_16320 [WJE15269.1]
  QRD89_10045 (BshA) [WJE14072.1]
GT5
  QRD89_18290 (GlgA) [WJE15645.1]
GT26
  QRD89_16425 [WJE15289.1]
GT28
  QRD89_05010 [WJE16707.1]
GT35
  QRD89_18285 [WJE17734.1]
GT51
  QRD89_05440 [WJE16792.1]
  QRD89_17185 [WJE15434.1]
  QRD89_09980 [WJE14059.1]
  QRD89_13155 [WJE14660.1]
GT119
  QRD89_02585 [WJE16257.1]
  QRD89_08520 (SpovE) [WJE17378.1]
  QRD89_02575 (FtsW) [WJE16255.1]
  QRD89_01140 [WJE16000.1]
  QRD89_10780 [WJE14211.1]
GT121
  QRD89_16390 [WJE15283.1]
GTnc
  QRD89_02975 (PseG) [WJE16333.1]
CE4
  QRD89_05990 [WJE16895.1]
  QRD89_09255 [WJE17514.1]
  QRD89_04240 (PdaA) [WJE16576.1]
  QRD89_01015 (PdaB) [WJE15990.1]
CE9
  QRD89_10580 (NagA) [WJE14172.1]
CBM34+GH13
  QRD89_18280 [WJE15644.1]
CBM50
  QRD89_04280 [WJE16584.1]
  QRD89_12405 (SafA) [WJE14516.1]
  QRD89_01265 [WJE16023.1]
CBM50+CBM50
  QRD89_04550 [WJE16636.1]
  QRD89_01490 [WJE16068.1]
  QRD89_09720 [WJE17602.1]
CBM50+CBM50+CBM50
  QRD89_04690 [WJE16663.1]
CBM50+CBM50+GH18
  QRD89_00195 [WJE15854.1]
CBMnc+GH13
  QRD89_18305 (GlgB) [WJE15648.1]

The entry described above is Halobacillus sp. ACCC02827.